MapMan bin: Carbohydrate metabolism > sucrose metabolism > biosynthesis > sucrose-phosphate synthase
Species: Glycine max
Database: MapMan bin assignment (MapMan store resource 533)
Identifier: 3.1.2.7
Parent bin: Carbohydrate metabolism > sucrose metabolism > biosynthesis

Genes assigned to this bin (7):
- LOC100806543 (probable sucrose-phosphate synthase 3)
- LOC100127429 (probable sucrose-phosphate synthase)
- LOC100786531 (probable sucrose-phosphate synthase 4)
- LOC100807527 (probable sucrose-phosphate synthase 3)
- LOC100798787 (probable sucrose-phosphate synthase)
- glyma.04g110200
- LOC100813168 (probable sucrose-phosphate synthase 3)
